RNA degradation - Edaphobacter paludis
KEGG pathway epl03018
Organism: Edaphobacter paludis (Prokaryotes > Bacteria > Acidobacteriota > Edaphobacter)
Derived from the reference map by orthology, which does not show that the pathway is active here.
Only part of this genome's gene assignments is listed here.
Class: Genetic Information Processing > Folding, sorting and degradation

Genes:
  ppk1 (P4G45_07610): polyphosphate kinase [K00937; EC 2.7.4.1]
  pnp (P4G45_05430): polyribonucleotide nucleotidyltransferase [K00962; EC 2.7.7.8]
  eno (P4G45_10715): enolase 1/2/3 [K01689; EC 4.2.1.11]
  rho (P4G45_12560): transcription termination factor Rho [K03628]
  hfq (P4G45_03890): host factor-I protein [K03666]
  hscA (P4G45_01135): molecular chaperone DnaK [K04043]
  dnaK (P4G45_13035): molecular chaperone DnaK [K04043]
  groL (P4G45_08720): chaperonin GroEL [K04077; EC 5.6.1.7]
  groL (P4G45_10250): chaperonin GroEL [K04077; EC 5.6.1.7]
  P4G45_13790: DEAD/DEAH box helicase [K11927; EC 5.6.2.7]
